One CAZy family.
Activities in Family: chondroitin sulfate binding
Note: Created after Liu et al. [PMID=38777025] who demonstrated the chondroitin sulfate-binding activity of the Segatella oris NCTC13071 protein ChABC29So

The entry described above is Carbohydrate-Binding Module family CBM105.